TRAF3IP1: predicted functional interactions
Reactome functional interaction network. Organism: Homo sapiens.

- TRAF3IP1 has a predicted functional interaction (classifier score) with LCA5 (0.89), NME8 (0.89), PCM1 (0.89), SSNA1 (0.89).